Protein lipoylation via exogenous pathway in Orchesella cincta

Class: Protein modification. Proteins placed by automatic annotation (unreviewed entries).

Other members. Genes: Ocin01_06712 (A0A1D2N3Y8)
